L-cysteine biosynthesis in Xylanimonas cellulosilytica DSM 15894

Class: Amino-acid biosynthesis. Proteins placed by automatic annotation (unreviewed entries).

Sub-pathway: L-cysteine from L-homocysteine and L-serine
Step 1 of 2: cystathionine beta-synthase (EC 4.2.1.22). Genes: Xcel_2671 (D1BXP4)
  L-homocysteine + L-serine = L,L-cystathionine + H2O [RHEA:10112]
